Protoheme biosynthesis in Tolypocladium paradoxum

Class: Porphyrin-containing compound metabolism. Proteins placed by automatic annotation (unreviewed entries).

Sub-pathway: protoheme from protoporphyrin-IX
Step 1 of 1: protoporphyrin ferrochelatase (EC 4.98.1.1). Genes: TPAR_02506 (A0A2S4L4E4)
  heme b + 2 H(+) = protoporphyrin IX + Fe(2+) [RHEA:22584]
